A KEGG organism pathway
Organism: Rattus norvegicus (rat) (Eukaryotes > Animals > Mammals > Rodents)
The steps and any description are KEGG's general ones. This genome's genes are matched to them by orthology.

[Interactions and regulation (reference wiring, genes placed by orthology)]
* Sirt6 inhibits Myc and Hif1a.
* Kit group (Kit, Met, Ret, Egfr, Erbb2, Ntrk1, Ntrk3, Pdgfra, Pdgfrb, Fgfr1, Fgfr2, Fgfr3, Flt3) indirectly activates Hras group (Hras, Hrasl1, Kras, Nras).
* Hras group activates Raf1.
* Raf1 activates Map2k1/Map2k2 by phosphorylation.
* Map2k1/Map2k2 activates Mapk1/Mapk3 by phosphorylation.
* Mapk1/Mapk3 activates Myc by phosphorylation.
* Myc induces expression of Gls2/Gls, Slc1a5, Slc2a2, Slc2a1, Hkdc1 group (Hkdc1, Hk1, Hk2, Hk3), Pgam1/Pgam2, Pkml1/Pkm/Pkm-ps20 and Ldha group (Ldha, Ldhb, Ldhc, Ldhal6b, Ldhal1).
* Tp53 has lost its interaction with G6pd and Slc2a1/Slc2a2.
* Sirt6 has lost its interaction with Myc and Hif1a.
* Hif1a induces expression of Slc2a1, Hkdc1 group, Pgam1/Pgam2, Ldha group, Pkml1/Pkm/Pkm-ps20, Pfkl/Pfkp/Pfkm and Pdk1.
* Egfr indirectly activates Pik3ca group (Pik3ca, Pik3cg, Pik3cd, Pik3cb, Pik3r1, Pik3r2, Pik3r5, Pik3r3, 134484121 [PIK3CA_B_D]).
* Pik3ca group indirectly activates Akt1/Akt2/Akt3.
* Akt1/Akt2/Akt3 indirectly activates Mtor.
* Mtor indirectly activates Hif1a and Slc7a5.
* Erbb2 indirectly activates Pik3ca group.
* Met indirectly activates Pik3ca group.
* Tp53 has lost its interaction with Tigar and Pten.
* Pdk1 inhibits Pdha2/Pdha1/Pdhb.

[Genes]
* Ldha (24533): L-lactate dehydrogenase A chain [K00016; EC 1.1.1.27]
* Ldhb (24534): L-lactate dehydrogenase B chain isoform Ldhb [K00016; EC 1.1.1.27]
* Ldhc (29634): L-lactate dehydrogenase C chain [K00016; EC 1.1.1.27]
* Ldhal6b (369018): L-lactate dehydrogenase A-like 6B [K00016; EC 1.1.1.27]
* Ldhal1 (500965): L-lactate dehydrogenase A chain-like [K00016; EC 1.1.1.27]
* Idh1 (24479): isocitrate dehydrogenase [NADP] cytoplasmic [K00031; EC 1.1.1.42]
* Idh2 (361596): isocitrate dehydrogenase [NADP], mitochondrial precursor [K00031; EC 1.1.1.42]
* G6pd (24377): glucose-6-phosphate 1-dehydrogenase [K00036; EC 1.1.1.49, 1.1.1.363]
* Pdha2 (117098): pyruvate dehydrogenase E1 component subunit alpha, testis-specific form, mitochondrial precursor [K00161; EC 1.2.4.1]
* Pdha1 (29554): pyruvate dehydrogenase E1 component subunit alpha, somatic form, mitochondrial precursor [K00161; EC 1.2.4.1]
* Pdhb (289950): pyruvate dehydrogenase E1 component subunit beta, mitochondrial precursor [K00162; EC 1.2.4.1]
* Hkdc1 (100364027): hexokinase HKDC1 isoform X1 [K00844; EC 2.7.1.1]
* Hk1 (25058): hexokinase-1 [K00844; EC 2.7.1.1]
* Hk2 (25059): hexokinase-2 [K00844; EC 2.7.1.1]
* Hk3 (25060): hexokinase-3 [K00844; EC 2.7.1.1]
* Pfkl (25741): ATP-dependent 6-phosphofructokinase, liver type [K00850; EC 2.7.1.11]
* Pfkp (60416): ATP-dependent 6-phosphofructokinase, platelet type [K00850; EC 2.7.1.11]
* Pfkm (65152): ATP-dependent 6-phosphofructokinase, muscle type [K00850; EC 2.7.1.11]
* Pkml1 (100362738): pyruvate kinase PKM-like [K00873; EC 2.7.1.40]
* Pkm-ps20 (100364062): pyruvate kinase PKM [K00873; EC 2.7.1.40]
* Pkm (25630): pyruvate kinase PKM [K00873; EC 2.7.1.40]
* 134484121: LOW QUALITY PROTEIN: phosphatidylinositol 4,5-bisphosphate 3-kinase catalytic subunit alpha isoform-like [K00922; EC 2.7.1.153]
* Pik3ca (170911): phosphatidylinositol 4,5-bisphosphate 3-kinase catalytic subunit alpha isoform [K00922; EC 2.7.1.153]
* Pik3cg (298947): phosphatidylinositol-4,5-bisphosphate 3-kinase catalytic subunit gamma isoform [K00922; EC 2.7.1.153]
* Pik3cd (366508): phosphatidylinositol 4,5-bisphosphate 3-kinase catalytic subunit delta isoform [K00922; EC 2.7.1.153]
* Pik3cb (85243): phosphatidylinositol 4,5-bisphosphate 3-kinase catalytic subunit beta isoform [K00922; EC 2.7.1.153]
* Pten (50557): phosphatidylinositol 3,4,5-trisphosphate 3-phosphatase and dual-specificity protein phosphatase PTEN [K01110; EC 3.1.3.16, 3.1.3.48, 3.1.3.67]
* Gls2 (192268): glutaminase liver isoform, mitochondrial isoform 1 [K01425; EC 3.5.1.2]
* Gls (24398): glutaminase kidney isoform, mitochondrial isoform a [K01425; EC 3.5.1.2]
* Pgam1 (24642): phosphoglycerate mutase 1 [K01834; EC 5.4.2.11]
* Pgam2 (24959): phosphoglycerate mutase 2 [K01834; EC 5.4.2.11]
* Pik3r1 (25513): phosphatidylinositol 3-kinase regulatory subunit alpha [K02649]
* Pik3r2 (29741): phosphatidylinositol 3-kinase regulatory subunit beta [K02649]
* Pik3r5 (497931): phosphoinositide 3-kinase regulatory subunit 5 [K02649]
* Pik3r3 (60664): phosphatidylinositol 3-kinase regulatory subunit gamma [K02649]
* Hras (293621): GTPase HRas [K02833]
* Hrasl1 (367858): GTPase HRas [K02833]
* Ntrk1 (59109): high affinity nerve growth factor receptor precursor [K03176; EC 2.7.10.1]
* Egfr (24329): epidermal growth factor receptor precursor [K04361; EC 2.7.10.1]
* Fgfr1 (79114): fibroblast growth factor receptor 1 precursor [K04362; EC 2.7.10.1]
* Pdgfra (25267): platelet-derived growth factor receptor alpha precursor [K04363; EC 2.7.10.1]
* Raf1 (24703): RAF proto-oncogene serine/threonine-protein kinase [K04366; EC 2.7.11.1]
* Map2k1 (170851): dual specificity mitogen-activated protein kinase kinase 1 [K04368; EC 2.7.12.2]
* Map2k2 (58960): dual specificity mitogen-activated protein kinase kinase 2 [K04369; EC 2.7.12.2]
* Mapk1 (116590): mitogen-activated protein kinase 1 [K04371; EC 2.7.11.24]
* Mapk3 (50689): mitogen-activated protein kinase 3 [K04371; EC 2.7.11.24]
* Myc (24577): myc proto-oncogene protein [K04377]
* Tp53 (24842): cellular tumor antigen p53 [K04451]
* Akt1 (24185): RAC-alpha serine/threonine-protein kinase [K04456; EC 2.7.11.1]
* Akt2 (25233): RAC-beta serine/threonine-protein kinase [K04456; EC 2.7.11.1]
* Akt3 (29414): RAC-gamma serine/threonine-protein kinase [K04456; EC 2.7.11.1]
* Erbb2 (24337): receptor tyrosine-protein kinase erbB-2 precursor [K05083; EC 2.7.10.1]
* Pdgfrb (24629): platelet-derived growth factor receptor beta precursor [K05089; EC 2.7.10.1]
* Kit (64030): mast/stem cell growth factor receptor Kit precursor [K05091; EC 2.7.10.1]
* Flt3 (140635): receptor-type tyrosine-protein kinase FLT3 precursor [K05092; EC 2.7.10.1]
* Fgfr2 (25022): fibroblast growth factor receptor 2 isoform b [K05093; EC 2.7.10.1]
* Fgfr3 (84489): fibroblast growth factor receptor 3 precursor [K05094; EC 2.7.10.1]
* Met (24553): hepatocyte growth factor receptor precursor [K05099; EC 2.7.10.1]
* Ntrk3 (29613): NT-3 growth factor receptor isoform 1 precursor [K05101; EC 2.7.10.1]
* Ret (24716): proto-oncogene tyrosine-protein kinase receptor Ret isoform a precursor [K05126; EC 2.7.10.1]
* Slc1a5 (292657): neutral amino acid transporter B(0) [K05616]
* Mtor (56718): serine/threonine-protein kinase mTOR [K07203; EC 2.7.11.1]
* Slc2a1 (24778): solute carrier family 2, facilitated glucose transporter member 1 [K07299]
* Slc2a2 (25351): solute carrier family 2, facilitated glucose transporter member 2 [K07593]
* Kras (24525): GTPase KRas [K07827]
* Nras (24605): GTPase NRas [K07828]
* Slc16a3 (80878): monocarboxylate transporter 4 [K08180]
* Hif1a (29560): hypoxia-inducible factor 1-alpha [K08268]
* Sirt3 (293615): NAD-dependent protein deacetylase sirtuin-3, mitochondrial [K11413; EC 2.3.1.286]
* Sirt6 (299638): NAD-dependent protein deacetylase sirtuin-6 [K11416; EC 2.3.1.286]
* Pdk1 (116551): pyruvate dehydrogenase kinase, isozyme 1 precursor [K12077; EC 2.7.11.2]
* Gck (24385): hexokinase-4 isoform 2 [K12407; EC 2.7.1.2]
* Slc7a5 (50719): large neutral amino acids transporter small subunit 1 [K13780]
* Tigar (502894): fructose-2,6-bisphosphatase TIGAR [K14634; EC 3.1.3.46]

This pathway is Central carbon metabolism in cancer - Rattus norvegicus (rat).
KEGG pathway rno05230
Class: Human Diseases > Cancer: overview

Malignant transformation of cells requires specific adaptations of cellular metabolism to support growth and survival. In the early twentieth century, Otto Warburg established that there are fundamental differences in the central metabolic pathways operating in malignant tissue. He showed that cancer cells consume a large amount of glucose, maintain high rate of glycolysis and convert a majority of glucose into lactic acid even under normal oxygen concentrations (Warburg's Effects). More recently, it has been recognized that the 'Warburg effect' encompasses a similarly increased utilization of glutamine. From the intermediate molecules provided by enhanced glycolysis and glutaminolysis, cancer cells synthesize most of the macromolecules required for the duplication of their biomass and genome. These cancer-specific alterations represent a major consequence of genetic mutations and the ensuing changes of signalling pathways in cancer cells. Three transcription factors, c-MYC, HIF-1 and p53, are key regulators and coordinate regulation of cancer metabolism in different ways, and many other oncogenes and tumor suppressor genes cluster along the signaling pathways that regulate c-MYC, HIF-1 and p53.
